MapMan bin: Cellular respiration > oxidative phosphorylation > cytochrome c reductase complex > component *(QCR8)
Species: Solanum tuberosum
Database: MapMan bin assignment (Mercator4 v7, UniTato)
Identifier: 2.4.3.7
Parent bin: Cellular respiration > oxidative phosphorylation > cytochrome c reductase complex

Genes assigned to this bin (2):
- Soltu.DM.06G002610
- Soltu.DM.06G032950
